A KEGG organism pathway
Organism: Tenacibaculum ovolyticum (Prokaryotes > Bacteria > Bacteroidota > Tenacibaculum)
Projected from a reference pathway through KEGG orthologs, so not all of it need apply to this organism.

[Reactions]
  Glutathione => Glutathione disulfide. Hydrogen peroxide + 2 Glutathione <=> Glutathione disulfide + 2 H2O (R00274, EC 1.11.1.9). Catalysed by glutathione peroxidase: PG911_02440.
  Glutathione => Cys-Gly + L-Glutamate. Glutathione + H2O <=> Cys-Gly + L-Glutamate (R00494, EC 3.4.19.13). Catalysed by gamma-glutamyltranspeptidase / glutathione hydrolase: ggt (PG911_11170).
  Cys-Gly => Glycine + L-Cysteine. Cys-Gly + H2O <=> L-Cysteine + Glycine (R00899, EC 3.4.11.2, 3.4.13.-). Catalysed by aminopeptidase N: PG911_07855; dipeptidase D: PG911_11160.
  Glutathione + L-Amino acid => (5-L-Glutamyl)-L-amino acid + Cys-Gly. Glutathione + L-Amino acid <=> Cys-Gly + (5-L-Glutamyl)-L-amino acid (R01262, EC 2.3.2.2). Catalysed by gamma-glutamyltranspeptidase / glutathione hydrolase: ggt.
  R-S-Glutathione => R-S-Cysteinylglycine + L-Glutamate. R-S-Glutathione + H2O <=> R-S-Cysteinylglycine + L-Glutamate (R03916, EC 2.3.2.2). Catalysed by gamma-glutamyltranspeptidase / glutathione hydrolase: ggt.
  R-S-Cysteinylglycine => S-Substituted L-cysteine + Glycine. R-S-Cysteinylglycine + H2O <=> S-Substituted L-cysteine + Glycine (R04951, EC 3.4.11.2, 3.4.13.-). Catalysed by aminopeptidase N: PG911_07855; dipeptidase D: PG911_11160.
  NADP+ => NADPH. Isocitrate + NADP+ <=> 2-Oxoglutarate + CO2 + NADPH + H+ (R00267, EC 1.1.1.42). Catalysed by isocitrate dehydrogenase: PG911_11210.
  Putrescine => Spermidine. S-Adenosylmethioninamine + Putrescine <=> 5'-Methylthioadenosine + Spermidine (R01920, EC 2.5.1.16). Catalysed by spermidine synthase: PG911_17990.
  Cadaverine => Aminopropylcadaverine. S-Adenosylmethioninamine + Cadaverine <=> 5'-Methylthioadenosine + Aminopropylcadaverine (R08359, EC 2.5.1.16). Catalysed by spermidine synthase: PG911_17990.

Name of this pathway: Glutathione metabolism - Tenacibaculum ovolyticum
KEGG pathway tov00480
Class: Metabolism > Metabolism of other amino acids
